mevalonate pathway I

Organism: Beta vulgaris subsp. vulgaris
Source: SugarbeetCyc enzyme list, placed on PMN pathways by enzyme name (computationally predicted pathway/genome database)

Steps:
1. 2 acetyl-CoA <=> acetoacetyl-CoA + coenzyme A (EC 2.3.1.16, 2.3.1.9; ACETYL-COA-ACETYLTRANSFER-RXN)
   enzyme: acetyl-CoA acetyltransferase, encoded by BV9_206140_TAYH, BV4_090610_TMHX, BV6_146790_IXGN
2. acetoacetyl-CoA + H2O + acetyl-CoA => H+ + coenzyme A + (S)-3-hydroxy-3-methylglutaryl-CoA (EC 2.3.3.10; HYDROXYMETHYLGLUTARYL-COA-SYNTHASE-RXN)
   enzyme: hydroxymethyl glutaryl-CoA synthase, encoded by BV5_101200_YISX
3. 2 H+ + 2 NADPH + (S)-3-hydroxy-3-methylglutaryl-CoA <=> 2 NADP+ + coenzyme A + (R)-mevalonate (EC 1.1.1.34; 1.1.1.34-RXN)
   enzyme: hydroxymethylglutaryl-CoA reductase, encoded by BV9_215930_GJZD
4. (R)-mevalonate + ATP <=> H+ + (R)-5-phosphomevalonate + ADP (EC 2.7.1.36; MEVALONATE-KINASE-RXN)
   enzyme: mevalonate kinase, encoded by BV4_081630_WCKS
5. (R)-5-phosphomevalonate + ATP <=> (R)-mevalonate diphosphate + ADP (EC 2.7.4.2; PHOSPHOMEVALONATE-KINASE-RXN)
   enzyme: phosphomevalonate kinase, encoded by BV5_107250_XOGA
6. (R)-mevalonate diphosphate + ATP => phosphate + CO2 + 3-methylbut-3-en-1-yl diphosphate + ADP (EC 4.1.1.33; DIPHOSPHOMEVALONTE-DECARBOXYLASE-RXN)
   enzyme: diphosphomevalonate decarboxylase, encoded by BV5_098340_QAMF
7. 3-methylbut-3-en-1-yl diphosphate <=> prenyl diphosphate (EC 5.3.3.2; IPPISOM-RXN)
   enzyme: isopentenyl-diphosphate Delta-isomerase, encoded by BV8_189340_KEYU, BV4_075310_EEDO

Genes (10): BV9_206140_TAYH, BV4_090610_TMHX, BV6_146790_IXGN, BV5_101200_YISX, BV9_215930_GJZD, BV4_081630_WCKS, BV5_107250_XOGA, BV5_098340_QAMF, BV8_189340_KEYU, BV4_075310_EEDO

Identifier: PWY-922
Synonyms: isoprenoid pathway; MVA pathway; isopentenyl diphosphate biosynthesis; dimethylallyl diphosphate biosynthesis
Pathway class: Mevalonate Pathways
Part of: superpathway of geranylgeranyldiphosphate biosynthesis I (via mevalonate)
Linked pathways: 3-methylbut-3-en-1-yl diphosphate -> geranyl diphosphate biosynthesis; acetyl-CoA -> pyruvate decarboxylation to acetyl CoA; prenyl diphosphate -> trans, trans-farnesyl diphosphate biosynthesis; (2E,6E)-farnesyl diphosphate -> superpathway of ergosterol biosynthesis I
Evidence in the reference record: computational

Summary (from the reference record of this pathway):
General Information: The biosynthesis of 3-methylbut-3-en-1-yl diphosphate (IPP) occurs via two distinct routes: the mevalonate pathway I (MVA pathway, this pathway) and the methylerythritol phosphate pathway I (MEP pathway). In the former, IPP is synthesized from the condensation of three acetyl-CoA molecules; General background: The biosynthesis of isopentenyl pyrophosphate (IPP) occurs via two distinct routes: the mevalonate pathway (MVA pathway, this pathway) and the methylerythritol phosphate pathway I (MEP pathway) [PMID 10584331]. In the former, IPP is synthesized from the condensation of three acetyl-CoA molecules; in contrast the MEP pathway occurs via the condensation of pyruvate and D-glyceraldehyde 3-phosphate. For many years, the MVA pathway was considered to be the sole source of IPP in all living organisms, however, several inconsistencies led to the discovery of the MEP pathway in bacteria and plants. In the latter the MVA pathway is located in the cytosol whilst the MEP pathway is found in plastids [PMID 12735695]. In eukaryotic cells, the mevalonate pathway leads to phytosterol biosynthesis (plants), superpathway of ergosterol biosynthesis I and dolichols via the formation of farnesyl diphosphate (FPP). IPP from this pathway is also used to synthesize cytosolic geranylgeranyl diphosphate (GGPP) which is used (along with FPP) for the prenylation of proteins. In plants, the mevalonate pathway is also a source of isoprene units for the biosynthesis of a variety of terpenoids (cytokinins, brassinosteroids, sesquiterpenes, polyprenoids). However, the MVA pathway appears not to function independently from the MEP pathway but rather interacts through metabolic cross-talk [PMID 12736259]. About the pathway: This pathway described as mevalonat pathway displays the enzymatic steps that lead to mevalonate and the further conversion towards dimethylallyl pyrophosphate (DMPP) one of the crucial intermediates that give rise to several terpenoid and plant hormone pathways. Most of the enzymes characterized in Arabidopsis thaliana from this pathway have been demonstrated to be fully functional, largely through functional complementation of bacterial and yeast mutant strains. The first enzyme of the pathway, i.e. acetoacetyl (AcAc)-CoA thiolase (AACT; EC 2.3.1.9) that catalyzes the condensation of two acetyl-CoA to form acetoacetyl-CoA has not yet been identified in Arabidopsis. The following enzyme hydroxymethylglutaryl-CoA synthase (HMGS) catalyzes the formation of the thermodynamically favourable aldol condensation of one molecule of AcAc-CoA with acetyl-CoA to form one molecule of S-HMG-CoA [PMID 8566777]. The proposal that the conversion from acetyl-CoA to hydroxymethylglutaryl-CoA comprising two enzymatic steps is carried out by a single enzyme [PMID 1685759] [PMID 8123686] was not confirmed as the yeast mutant deficient in acetoacetyl-CoA thiolase could not be functionally complemented. The isolation and characterization of hydroxymethylglutaryl-CoA synthase from Brassica juncea indicates that those conversions are conducted by two independent proteins [PMID 15233626]. The last enzymatic step to form mevalonate is accomplished by hydroxymethylglutaryl-CoA (HMG-CoA) reductase, which are encoded in Arabidopsis by two genes HMG1 and HMG2 from which HMG1 forms two isoforms, HMGR1S and HMGR1L [PMID 10333388]. The enzyme is located within the Endoplasmatic Reticulum (ER) but has also been found within new and so far unidentified vesicular structures in the cytoplasm and within the vacuole of differentiated cotyledon cells [PMID 15618432]. The remaining steps towards DMPP comprise two phosphorylation steps to convert mevalonate to mevalonate-5-diphosphate [PMID 7958957] [PMID 10794536]. Following the ATP-dependent decarboxylation of mevalonate-5-diphosphate to generate isopentenyl-pyrophosphate (IPP) [PMID 10344201] the final enzyme of the pathway, isopentenyl-diphosphate delta-isomerase encoded by two genes (IPP1, IPP2) forms dimethylallyl pyrophosphate (DMPP) [PMID 9484444].
